Organism: Homo sapiens

Components:
HTRA2 (Serine protease HTRA2, mitochondrial, UniProt O43464)
CXCL1 (Growth-regulated alpha protein, UniProt P09341)
TRAF2 (TNF receptor-associated factor 2, UniProt Q12933)
TRAF1 (TNF receptor-associated factor 1, UniProt Q13077)
BIRC3 (Baculoviral IAP repeat-containing protein 3, UniProt Q13489)
IKBKE (Inhibitor of nuclear factor kappa-B kinase subunit epsilon, UniProt Q14164)
TANK (TRAF family member-associated NF-kappa-B activator, UniProt Q92844)
DIABLO (Diablo IAP-binding mitochondrial protein, UniProt Q9NR28)
TBK1 (Serine/threonine-protein kinase TBK1, UniProt Q9UHD2)

hu.MAP: huMAP3_06254.1
Evidence: machine learning method evidence used in automatic assertion (ECO:0008004)

Complex: Predicted complex BIRC3-CXCL1-DIABLO-HTRA2 and others
Complex Portal accession: CPX-18349